Glycolate biosynthesis in Sagittula stellata E-37

Class: Organic acid metabolism. Proteins placed by automatic annotation (unreviewed entries).

Sub-pathway: glycolate from 2-phosphoglycolate
Step 1 of 1: phosphoglycolate phosphatase (EC 3.1.3.18). Genes: SSE37_11119 (A3K3H6)
  2-phosphoglycolate + H2O = glycolate + phosphate [RHEA:14369]
